Pathway: Cell adhesion molecules - Vidua macroura (Pin-tailed whydah)
KEGG pathway vmc04514
Organism: Vidua macroura (Pin-tailed whydah) (Eukaryotes > Animals > Birds > Passeriformes)
Projected from a reference pathway through KEGG orthologs, so not all of it need apply to this organism.
Only part of this genome's gene assignments is listed here.
Class: Environmental Information Processing > Signaling molecules and interaction

Cell adhesion molecules (CAMs) are (glyco)proteins expressed on the cell surface and play a critical role in a wide array of biologic processes that include hemostasis, the immune response, inflammation, embryogenesis, and development of neuronal tissue. There are four main groups: the integrin family, the immunoglobulin superfamily, selectins, and cadherins. Membrane proteins that mediate immune cell–cell interactions fall into different categories, namely those involved in antigen recognition, costimulation and cellular adhesion. Furthermore cell-cell adhesions are important for brain morphology and highly coordinated brain functions such as memory and learning. During early development of the nervous system, neurons elongate their axons towards their targets and establish and maintain synapses through formation of cell-cell adhesions. Cell-cell adhesions also underpin axon-axon contacts and link neurons with supporting schwann cells and oligodendrocytes.

Interactions and regulation (reference wiring, genes placed by orthology)
- Key: -> activation, -| inhibition, => induced expression, =| repressed expression, --- binding, -+- dissociation, ..> indirect effect, -/- lost interaction, ... state change.
- CLDN10 group (CLDN10, CLDN14, CLDN34, CLDN20, CLDN23, CLDN16, CLDN18, CLDN1, CLDN11, CLDN12, CLDN2, CLDN5, CLDN3, CLDN25, CLDN19, 128804334 [CLDN], 128806583 [CLDN], 128811988 [CLDN], 128817440 [CLDN], 128817443 [CLDN]) --- CLDN10 group
- OCLN --- OCLN
- F11R --- F11R; ITGB2
- CD86 -> CD28; 128810232 [CTLA4]
- VSIR -> IGSF11
- F11R --- JAM2; JAM3
- JAM3 --- JAM2; JAM3
- JAM2 --- JAM2; JAM3
- 128817992 [ESAM] --- 128817992 [ESAM]
- CDH5 --- CDH5
- JAM3 --- ITGB2
- NCAM2/NCAM1 --- NCAM2/NCAM1
- NEGR1 --- NEGR1
- NFASC --- the complex of CNTNAP1 + CNTN1
- 128812585 [CDH1] -> 128812585 [CDH1]
- 128821279 [MHC2] -> CD4
- 128822586 [PDL1] -> PDCD1
- CD99/CD99L2 --- CD99/CD99L2
- JAM2 --- the complex of ITGB1 + ITGA4
- LRRC4C -> NTNG1
- MPZ --- MPZ
- 128812585 [CDH1] --- 128812585 [CDH1]
- JAM3 --- ITGB2
- SELE --- GLG1
- CNTN1 -> NRCAM
- NCAM2/NCAM1 -> NCAM2/NCAM1
- CADM3 --- CADM3
- PTPRM --- PTPRM
- NFASC --- the complex of CNTNAP1 + CNTN1
- 128812586 [CDH3] --- 128812586 [CDH3]
- CDH4 -> CDH4
- CDH15 --- CDH15

Genes
- CD40 (128815762): tumor necrosis factor receptor superfamily member 5 [K03160]
- CD86 (128803766): CD86 antigen [K05413]
- 128812585: cadherin 1, type 1, E-cadherin [K05689]
- PTPRM (128808561): receptor-type tyrosine-protein phosphatase mu [K05693; EC 3.1.3.48]
- PTPRF (128811241): receptor-type tyrosine-protein phosphatase F [K05695; EC 3.1.3.48]
- ITGB1 (128812162): integrin beta 1 [K05719]
- CLDN10 (128803620): claudin [K06087]
- CLDN14 (128804067): claudin [K06087]
- 128804334: claudin [K06087]
- CLDN34 (128804407): claudin [K06087]
- CLDN20 (128804721): claudin [K06087]
- CLDN23 (128806512): claudin [K06087]
- 128806583: claudin [K06087]
- 128811988: claudin [K06087]
- CLDN16 (128812180): claudin [K06087]
- CLDN18 (128812267): claudin [K06087]
- CLDN1 (128812368): claudin [K06087]
- CLDN11 (128812455): claudin [K06087]
- CLDN12 (128814182): claudin [K06087]
- CLDN2 (128814343): claudin [K06087]
- CLDN5 (128816530): claudin [K06087]
- 128817440: claudin [K06087]
- CLDN3 (128817441): claudin [K06087]
- 128817443: claudin [K06087]
- CLDN25 (128817953): claudin [K06087]
- CLDN19 (128818369): claudin [K06087]
- OCLN (128819322): occludin [K06088]
- F11R (128820457): junctional adhesion molecule 1 [K06089]
- SDC1 (128805751): syndecan 1 [K06257]
- CD2 (128803548): T-cell surface glycoprotein CD2 [K06449]
- CD4 (128803518): T-cell surface glycoprotein CD4 [K06454]
- ITGB2 (128810274): integrin beta 2 [K06464]
- CD28 (128810146): CD28 antigen [K06470]
- PTPRC (128811714): receptor-type tyrosine-protein phosphatase C [K06478; EC 3.1.3.48]
- ITGA4 (128809993): integrin alpha 4 [K06483]
- ITGA6 (128810015): integrin alpha 6 [K06485]
- ITGAV (128809877): integrin alpha V [K06487]
- NCAM2 (128803176): neural cell adhesion molecule [K06491]
- NCAM1 (128817977): neural cell adhesion molecule [K06491]
- SELE (128811806): selectin, endothelial cell [K06494]
- CD99 (128804105): CD99 antigen [K06520]
- CD99L2 (128814298): CD99 antigen [K06520]
- CDH5 (128812953): cadherin 5, type 2, VE-cadherin [K06533]
- 128810232: cytotoxic T-lymphocyte-associated protein 4 [K06538]
- ITGA8 (128813683): integrin alpha 8 [K06584]
- ITGA9 (128820347): integrin alpha 9 [K06585]
- ITGB8 (128805942): integrin beta 8 [K06591]
- NECTIN3 (128803218): poliovirus receptor-related protein 3 [K06592]
- 128810231: inducible T-cell co-stimulator [K06713]
- JAM2 (128804101): junctional adhesion molecule 2 [K06735]
- PDCD1 (128812254): programmed cell death protein 1 [K06744]
- 128822586: programmed cell death 1 ligand 1 [K06745]
- VTCN1 (128803314): immune costimulatory protein B7-H4 [K06747]
- 128821260: MHC class I antigen [K06751]
- 128821279: MHC class II antigen [K06752]
- NRCAM (128807396): neuronal cell adhesion molecule [K06756]
- NFASC (128818608): neurofascin [K06757]
- CNTN1 (128807554): contactin 1 [K06759]
- MPZ (128820456): myelin protein zero [K06770]
- NEGR1 (128811479): neuronal growth regulator 1 [K06775]
- CADM3 (128820618): cell adhesion molecule 3 [K06780]
- JAM3 (128817999): junctional adhesion molecule 3 [K06785]
- 128817992: endothelial cell adhesion molecule [K06787]
- IGSF11 (128803980): immunoglobulin superfamily, member 11 [K06791]
- 128812586: cadherin 3, type 1, P-cadherin [K06796]
- CDH4 (128815946): cadherin 4, type 1, R-cadherin [K06797]
- CDH15 (128812600): cadherin 15, M-cadherin [K06809]
- GLG1 (128812701): Golgi apparatus protein 1 [K06816]
- NLGN4X (128803676): neuroligin [K07378]
- NLGN1 (128812235): neuroligin [K07378]
- NLGN3 (128814351): neuroligin [K07378]
- CNTNAP1 (128819955): contactin associated protein 1 [K07379]
- NTNG1 (128811644): netrin-G1 [K07522]
- LRRC4C (128809168): netrin-G1 ligand [K07523]
- SDC3 (128818843): syndecan 3 [K16337]
- SDC4 (128816022): syndecan 4 [K16338]
- NTNG2 (128817887): netrin-G2 [K16359]
- VSIR (128811015): V-type immunoglobulin domain-containing suppressor of T-cell activation [K23268]
- SLITRK1 (128804033): SLIT and NTRK-like protein 1 [K25832]
- SLITRK2 (128814425): SLIT and NTRK-like protein 2 [K25833]
- SLITRK3 (128812054): SLIT and NTRK-like protein 3 [K25834]
- SLITRK6 (128804226): SLIT and NTRK-like protein 6 [K25837]
